LPS core biosynthesis in Achromobacter animicus

Class: Bacterial outer membrane biogenesis. Proteins placed by automatic annotation (unreviewed entries).

Member: lipid IVA 3-deoxy-D-manno-octulosonic acid transferase (EC 2.4.99.12). Genes: waaA (LMG26690_04240, A0A6S7AD49)
  lipid IVA (E. coli) + CMP-3-deoxy-beta-D-manno-octulosonate = alpha-Kdo-(2->6)-lipid IVA (E. coli) + CMP + H(+) [RHEA:28066]
Member: 3-deoxy-D-manno-octulosonic acid kinase (EC 2.7.1.166). Genes: kdkA (LMG26690_04942, A0A6S7AIZ9)
  an alpha-Kdo-(2->6)-lipid IVA + ATP = a 4-O-phospho-alpha-Kdo-(2->6)-lipid IVA + ADP + H(+) [RHEA:74271]
